Organism: Streptomyces asoensis. Proteins placed by automatic annotation (unreviewed entries).

Sub-pathway: L-tryptophan from chorismate
Step 1 of 5: anthranilate synthase (EC 4.1.3.27). Genes: trpE (G9272_12845, A0A6M4WKF8)
  chorismate + L-glutamine = anthranilate + pyruvate + L-glutamate + H(+) [RHEA:21732]
Step 2 of 5: anthranilate phosphoribosyltransferase (EC 2.4.2.18). Genes: trpD (G9272_13385, A0A6M4WY94)
  N-(5-phospho-beta-D-ribosyl)anthranilate + diphosphate = 5-phospho-alpha-D-ribose 1-diphosphate + anthranilate [RHEA:11768]
Step 3 of 5: phosphoribosylanthranilate isomerase (EC 5.3.1.24); 1-(5-phosphoribosyl)-5-[(5-phosphoribosylamino)methylideneamino]imidazole-4-carboxamide isomerase (EC 5.3.1.16). Genes: priA (G9272_12885, A0A6M4WLV3)
  N-(5-phospho-beta-D-ribosyl)anthranilate = 1-(2-carboxyphenylamino)-1-deoxy-D-ribulose 5-phosphate [RHEA:21540]
  1-(5-phospho-beta-D-ribosyl)-5-[(5-phospho-beta-D-ribosylamino)methylideneamino]imidazole-4-carboxamide = 5-[(5-phospho-1-deoxy-D-ribulos-1-ylimino)methylamino]-1-(5-phospho-beta-D-ribosyl)imidazole-4-carboxamide [RHEA:15469]
Step 4 of 5: indole-3-glycerol-phosphate synthase (EC 4.1.1.48). Genes: trpC (G9272_12825, A0A6M4WK66)
  1-(2-carboxyphenylamino)-1-deoxy-D-ribulose 5-phosphate + H(+) = (1S,2R)-1-C-(indol-3-yl)glycerol 3-phosphate + CO2 + H2O [RHEA:23476]
Step 5 of 5: tryptophan synthase (EC 4.2.1.20). Genes: trpB (G9272_12815, A0A6M4WP66), trpA (G9272_12810, A0A6M4X4Q5)
  (1S,2R)-1-C-(indol-3-yl)glycerol 3-phosphate + L-serine = D-glyceraldehyde 3-phosphate + L-tryptophan + H2O [RHEA:10532]

Pathway: L-tryptophan biosynthesis (amino-acid biosynthesis) in Streptomyces asoensis.
